Adherens junction - Chamaea fasciata (wrentit)
KEGG pathway cfai04520
Organism: Chamaea fasciata (wrentit) (Eukaryotes > Animals > Birds > Passeriformes)
Derived from the reference map by orthology, which does not show that the pathway is active here.
Only part of this genome's gene assignments is listed here.
Class: Cellular Processes > Cellular community - eukaryotes

Cell-cell adherens junctions (AJs), the most common type of intercellular adhesions, are important for maintaining tissue architecture and cell polarity and can limit cell movement and proliferation. At AJs, E-cadherin serves as an essential cell adhesion molecules (CAMs). The cytoplasmic tail binds beta-catenin, which in turn binds alpha-catenin. Alpha-catenin is associated with F-actin bundles directly and indirectly. The integrity of the cadherin-catenin complex is negatively regulated by phosphorylation of beta-catenin by receptor tyrosine kinases (RTKs) and cytoplasmic tyrosine kinases (Fer, Fyn, Yes, and Src), which leads to dissociation of the cadherin-catenin complex. Integrity of this complex is positively regulated by beta -catenin phosphorylation by casein kinase II, and dephosphorylation by protein tyrosine phosphatases. Changes in the phosphorylation state of beta-catenin affect cell-cell adhesion, cell migration and the level of signaling beta-catenin. Wnt signaling acts as a positive regulator of beta-catenin by inhibiting beta-catenin degradation, which stabilizes beta-catenin, and causes its accumulation. Cadherin may acts as a negative regulator of signaling beta-catenin as it binds beta-catenin at the cell surface and thereby sequesters it from the nucleus. Nectins also function as CAMs at AJs, but are more highly concentrated at AJs than E-cadherin. Nectins transduce signals through Cdc42 and Rac, which reorganize the actin cytoskeleton, regulate the formation of AJs, and strengthen cell-cell adhesion.

Interactions and regulation (reference wiring, genes placed by orthology)
- Key: -> activation, -| inhibition, => induced expression, =| repressed expression, --- binding, -+- dissociation, ..> indirect effect, -/- lost interaction, ... state change.
- NECTIN3/NECTIN4 --- NECTIN3/NECTIN4
- NECTIN3/NECTIN4 -> PARD3
- NECTIN3/NECTIN4 ..> SRC
- SRC -> FARP2 (phosphorylation)
- SRC ..> RAC1/RAC2/RAC3
- FARP2 -> CDC42
- CDC42 -> WASL; IQGAP1
- CDC42 ..> RAC1/RAC2/RAC3
- WASL -> ACTB/ACTG1/136296923 [ACTB_G1]
- ACTB/ACTG1/136296923 [ACTB_G1] --- VCL; CTNNA2/CTNNA3/CTNNA1
- CTNNA2/CTNNA3/CTNNA1 --- VCL; CTNNB1
- IQGAP1 -> ACTB/ACTG1/136296923 [ACTB_G1]
- RAC1/RAC2/RAC3 -> IQGAP1; the complex of WASF2 group (WASF2, WASF1, WASF3, 136300183 [WASF3]) + BAIAP2
- the complex of WASF2 group + BAIAP2 -> ACTB/ACTG1/136296923 [ACTB_G1]
- CTNND1 -> RAC1 group (RAC1, CDC42, RAC2, RAC3)
- RAC1 group -| IQGAP1
- SSX2IP --- AFDN
- AFDN --- NECTIN3/NECTIN4
- AFDN -> ACTB/ACTG1/136296923 [ACTB_G1]
- PTPRM -> CTNNB1; CTNND1 (dephosphorylation)
- 136296020 [CDH1] --- 136296020 [CDH1]; CTNNB1
- RHOA -> ACTB/ACTG1/136296923 [ACTB_G1]
- PTPRB -> CTNNB1 (dephosphorylation)
- PTPRF -> CTNNB1 (dephosphorylation)
- PTPN1 -> CTNNB1 (dephosphorylation)
- CTNND1 -| RHOA
- TCF7/TCF7L2/LEF1 --- CTNNB1
- IGF1R -| CTNNB1 (phosphorylation)
- CTNNB1 -> CTNNB1
- 136296020 [CDH1] -+- 136296020 [CDH1]; CTNNB1
- IQGAP1 -| CTNNB1
- SRC -| CTNNB1 (phosphorylation)
- YES1 -| CTNND1 (phosphorylation)
- YES1 -> FYN; FER (phosphorylation)
- FER -| CTNNB1; CTNND1 (phosphorylation)
- FYN -| CTNNB1; CTNND1 (phosphorylation)
- CTNNA2/CTNNA3/CTNNA1 -+- CTNNB1; ACTB/ACTG1/136296923 [ACTB_G1]
- CTNNA2/CTNNA3/CTNNA1 --- AFDN
- ACTB/ACTG1/136296923 [ACTB_G1] --- AFDN
- 136296136 [CDH5] --- 136296136 [CDH5]
- 136296136 [CDH5] --- CTNNB1
- CTNNB1 --- CCM2
- CCM2 --- PDCD10; SMURF1/SMURF2
- SMURF1/SMURF2 -| RHOA (ubiquitination)
- RHOA -> ROCK1/ROCK2
- ROCK1/ROCK2 -> MYL2 group (MYL2, MYL9, MYL10, MYL12B, 136284619 [MYLPF]) (phosphorylation)
- MET -| CTNND1; CTNNB1 (phosphorylation)
- EGFR/ERBB2 -| CTNND1; CTNNB1 (phosphorylation)
- EGFR/ERBB2 ..> MAPK1
- MAPK1 ..> SNAI2
- FGFR1 ..> SNAI1
- TGFBR2/TGFBR1/136293479 [TGFBR2] ..> SNAI1; the complex of SMAD4/136302983 [SMAD4] + SMAD3
- KRIT1 --- CCM2; RAP1A/RAP1B
- RAP1A/RAP1B --- RADIL
- ARHGAP29 -| RHOA
- MAP3K7 -> NLK (phosphorylation)

Genes
- CTNNB1 (136294786): catenin beta 1 [K02105]
- TCF7 (136297406): transcription factor 7 [K02620]
- PARD3 (136298943): partitioning defective protein 3 [K04237]
- RAP1A (136300940): ras-related protein Rap-1A [K04353]
- EGFR (136293693): epidermal growth factor receptor [K04361; EC 2.7.10.1]
- FGFR1 (136302859): fibroblast growth factor receptor 1 [K04362; EC 2.7.10.1]
- MAPK1 (136298879): mitogen-activated protein kinase 1/3 [K04371; EC 2.7.11.24]
- 136293479: TGF-beta receptor type-2 [K04388; EC 2.7.11.30]
- TGFBR2 (136295489): TGF-beta receptor type-2 [K04388; EC 2.7.11.30]
- RAC1 (136298016): Ras-related C3 botulinum toxin substrate 1 [K04392]
- CDC42 (136300399): cell division control protein 42 [K04393]
- MAP3K7 (136287121): mitogen-activated protein kinase kinase kinase 7 [K04427; EC 2.7.11.25]
- NLK (136299880): nemo like kinase [K04468; EC 2.7.11.24]
- TCF7L2 (136293842): transcription factor 7-like 2 [K04491]
- LEF1 (136291306): lymphoid enhancer-binding factor 1 [K04492]
- EP300 (136289921): E1A/CREB-binding protein [K04498; EC 2.3.1.48]
- CREBBP (136297976): E1A/CREB-binding protein [K04498; EC 2.3.1.48]
- SMAD4 (136287997): mothers against decapentaplegic homolog 4 [K04501]
- 136302983: mothers against decapentaplegic homolog 4 [K04501]
- RHOA (136296595): Ras homolog gene family, member A [K04513]
- ROCK1 (136289147): Rho-associated protein kinase 1 [K04514; EC 2.7.11.39]
- INSR (136302264): insulin receptor [K04527; EC 2.7.10.1]
- TGFBR1 (136293292): TGF-beta receptor type-1 [K04674; EC 2.7.11.30]
- SMURF1 (136297661): E3 ubiquitin ligase SMURF1/2 [K04678; EC 2.3.2.26]
- SMURF2 (136299047): E3 ubiquitin ligase SMURF1/2 [K04678; EC 2.3.2.26]
- ERBB2 (136301949): receptor tyrosine-protein kinase erbB-2 [K05083; EC 2.7.10.1]
- IGF1R (136297039): insulin-like growth factor 1 receptor [K05087; EC 2.7.10.1]
- MET (136289341): proto-oncogene tyrosine-protein kinase Met [K05099; EC 2.7.10.1]
- BAIAP2 (136299160): BAI1-associated protein 2 [K05627]
- 136296020: cadherin 1, type 1, E-cadherin [K05689]
- CTNND1 (136291963): catenin (cadherin-associated protein), delta 1 [K05690]
- CTNNA2 (136290934): catenin alpha [K05691]
- CTNNA3 (136294225): catenin alpha [K05691]
- CTNNA1 (136297230): catenin alpha [K05691]
- 136296923: actin beta/gamma 1 [K05692]
- ACTB (136298031): actin beta/gamma 1 [K05692]
- ACTG1 (136299000): actin beta/gamma 1 [K05692]
- PTPRM (136289409): receptor-type tyrosine-protein phosphatase mu [K05693; EC 3.1.3.48]
- PTPRB (136289441): receptor-type tyrosine-protein phosphatase beta [K05694; EC 3.1.3.48]
- PTPRF (136294675): receptor-type tyrosine-protein phosphatase F [K05695; EC 3.1.3.48]
- PTPN1 (136298521): tyrosine-protein phosphatase non-receptor type 1 [K05696; EC 3.1.3.48]
- VCL (136294056): vinculin [K05700]
- AFDN (136286755): afadin [K05702]
- FYN (136287055): tyrosine-protein kinase Fyn [K05703; EC 2.7.10.2]
- SRC (136298212): tyrosine-protein kinase Src [K05704; EC 2.7.10.2]
- YES1 (136289209): tyrosine-protein kinase Yes [K05705; EC 2.7.10.2]
- SNAI2 (136288430): snail 2 [K05706]
- SNAI1 (136298106): snail 1 [K05707]
- WASF2 (136301379): WAS protein family, member 2 [K05748]
- WASF1 (136287068): WAS protein family, member 1 [K05753]
- FARP2 (136295478): FERM, RhoGEF and pleckstrin domain protein 2 [K06082]
- WASF3 (136285137): WAS protein family, member 3 [K06083]
- 136300183: WAS protein family, member 3 [K06083]
- SSX2IP (136294628): synovial sarcoma, X breakpoint 2 interacting protein [K06085]
- 136296136: cadherin 5, type 2, VE-cadherin [K06533]
- NECTIN3 (136284692): poliovirus receptor-related protein 3 [K06592]
- NECTIN4 (136302952): poliovirus receptor-related 4 [K06593]
- RAP1B (136289425): Ras-related protein Rap-1B [K07836]
- RAC2 (136289851): Ras-related C3 botulinum toxin substrate 2 [K07860]
- RAC3 (136299326): Ras-related C3 botulinum toxin substrate 3 [K07861]
- FER (136288536): tyrosine-protein kinase Fer [K08889; EC 2.7.10.2]
- MYL2 (136298678): myosin regulatory light chain 2 [K10351]
- MYL9 (136298459): myosin regulatory light chain 9 [K12755]
- MYL10 (136299846): myosin regulatory light chain 10 [K12756]
- MYL12B (136289293): myosin regulatory light chain 12 [K12757]
- 136284619: fast skeletal myosin light chain 2 [K12758]
- IQGAP1 (136296877): Ras GTPase-activating-like protein IQGAP1 [K16848]
- ROCK2 (136287317): Rho-associated protein kinase 2 [K17388; EC 2.7.11.39]
- KRIT1 (136297633): Krev interaction trapped protein 1 [K17705]
- PDCD10 (136295243): programmed cell death protein 10 [K18269]
- ARHGAP29 (136294575): Rho GTPase-activating protein 29 [K20644]
- SMAD3 (136296959): mothers against decapentaplegic homolog 3 [K23605]
- WASL (136289317): neural Wiskott-Aldrich syndrome protein [K23612]
- CCM2 (136300361): cerebral cavernous malformations 2 [K26416]
- RADIL (136297742): Ras-associating and dilute domain-containing protein [K26418]
